Organism: Trochodendron aralioides
Source: MapMan bin assignment (PLAZA 5.0)

Genes assigned to this bin (2):
- TAR623G1398
- TAR625G0581

MapMan bin: Protein translocation > chloroplast > outer envelope insertion system > chaperone (AKR2)
Identifier: 23.1.1.1
Parent bin: Protein translocation > chloroplast > outer envelope insertion system
